Organism: Methyloprofundus sedimenti. Proteins placed by automatic annotation (unreviewed entries).

Sub-pathway: malonyl-CoA from acetyl-CoA
Step 1 of 1: biotin carboxylase (EC 6.3.4.14). Genes: AU255_13635 (A0A1V8M3M7), AU255_08205 (A0A1V8M8I2)
  N(6)-biotinyl-L-lysyl-[protein] + hydrogencarbonate + ATP = N(6)-carboxybiotinyl-L-lysyl-[protein] + ADP + phosphate + H(+) [RHEA:13501]
Step 1 of 1: acetyl-CoA carboxytransferase (EC 2.1.3.15). Genes: accD (AU255_07240, A0A1V8M804), accA (AU255_10745, A0A1V8M9T5)
  N(6)-carboxybiotinyl-L-lysyl-[protein] + acetyl-CoA = N(6)-biotinyl-L-lysyl-[protein] + malonyl-CoA [RHEA:54728]

Pathway: malonyl-CoA biosynthesis (lipid metabolism) in Methyloprofundus sedimenti.
